Gamma-glutamyl cycle

Organism: Triticum spelta subsp. spelta
Source: Plant Reactome R-TSP-1119342

Inferred computationally, by protein orthology, from the curated rice pathway; names of forms and residue numbers follow that pathway's proteins.

Parent pathway: Cofactor biosyntheses

Steps in order:

1. 5-oxoprolinase (ATP-hydrolysing)
Reaction: OPRO + H2O + ATP -> L-Glu + Pi + ADP
Compartment: cytosol
Catalysed by: Homologues of Putative 5-oxoprolinase (LOC_Os01g73514), 5-oxoprolinase (ATP-hydrolyzing) activity (EC 3.5.2.9)
Where:
  OPRO = 5-oxo-L-prolinate
  L-Glu = L-glutamate(1-)
  Homologues of Putative 5-oxoprolinase (LOC_Os01g73514) = any of TraesTSP6A01G290600, TraesTSP6B01G363100, TraesTSP6D01G306300
Next: step 2

2. Glutamate--cysteine ligase
Reaction: L-Cys + L-Glu + ATP -> gGluCys + Pi + ADP
Compartment: cytosol
Catalysed by: Homologues of glutamate--cysteine ligase (LOC_OS05G03820.1), glutamate-cysteine ligase activity (EC 6.3.2.2)
Where:
  L-Cys = L-cysteine zwitterion
  gGluCys = L-gamma-glutamyl-L-cysteinate(1-)
  Homologues of glutamate--cysteine ligase (LOC_OS05G03820.1) = any of TraesTSP1B01G098600, TraesTSP1D01G088100, TraesTSP1A01G086700
Next: step 3

3. glutathione synthetase
Reaction: gGluCys + ATP + Gly -> GSH + Pi + ADP
Compartment: cytosol
Catalysed by: Glutathione synthase., glutathione synthase activity (EC 6.3.2.3)
Where:
  Gly = glycine zwitterion
  GSH = glutathionate(1-)
  Glutathione synthase. = any of Homologues of glutathione synthetase (LOC_OS12G34380.1), Homologues of glutathione synthetase (LOC_OS11G42350.1), Homologues of glutathione synthetase (LOC_OS12G16200.1)
  Homologues of glutathione synthetase (LOC_OS12G34380.1) = any of TraesTSP5D01G121700, TraesTSP5B01G113900, TraesTSP5A01G105300
  Homologues of glutathione synthetase (LOC_OS11G42350.1) = any of TraesTSP6A01G113400, TraesTSP6B01G183300, TraesTSP6D01G136900
  Homologues of glutathione synthetase (LOC_OS12G16200.1) = any of TraesTSP7D01G472000, TraesTSP7A01G477000, TraesTSP7A01G476900, TraesTSP7B01G367600

Genes (16): TraesTSP1A01G086700, TraesTSP1B01G098600, TraesTSP1D01G088100, TraesTSP5A01G105300, TraesTSP5B01G113900, TraesTSP5D01G121700, TraesTSP6A01G113400, TraesTSP6A01G290600, TraesTSP6B01G183300, TraesTSP6B01G363100, TraesTSP6D01G136900, TraesTSP6D01G306300, TraesTSP7A01G476900, TraesTSP7A01G477000, TraesTSP7B01G367600, TraesTSP7D01G472000